# Photosynthesis > photophosphorylation > photosystem I > PS-I complex > component PsaH

Organism: Solanum lycopersicum
Source: MapMan bin assignment (MapMan store resource 539)

Genes assigned to this bin (3):
- LOC101244751 (photosystem I reaction center subunit VI, chloroplastic-like)
- LOC101248983 (photosystem I reaction center subunit VI-1, chloroplastic-like)
- LOC101264609 (photosystem I reaction center subunit VI-1, chloroplastic)

Identifier: 1.1.4.2.8
Parent bin: Photosynthesis > photophosphorylation > photosystem I > PS-I complex
